CDP-diacylglycerol biosynthesis in Wickerhamiella sorbophila

Class: Phospholipid metabolism. Proteins placed by automatic annotation (unreviewed entries).

Sub-pathway: CDP-diacylglycerol from sn-glycerol 3-phosphate
Step 3 of 3: phosphatidate cytidylyltransferase (EC 2.7.7.41). Genes: B9G98_03018 (A0A2T0FK91)
  a 1,2-diacyl-sn-glycero-3-phosphate + CTP + H(+) = a CDP-1,2-diacyl-sn-glycerol + diphosphate [RHEA:16229]

Not placed at a step:
Other members. Genes: B9G98_04304 (A0A2T0FNX0)
